Organism: Carica papaya
Source: MapMan bin assignment (PLAZA 5.0)

Receptor complex (2):
Cpa.g.sc25.146, Cpa.g.sc19.214

MapMan bin: Phytohormone action > jasmonic acid > perception and signal transduction
Identifier: 11.7.2
Parent bin: Phytohormone action > jasmonic acid
Child terms with annotated genes: Phytohormone action > jasmonic acid > perception and signal transduction > receptor complex (2)
